RNA biosynthesis > RNA polymerase II-dependent transcription > transcription co-activation > MEDIATOR complex > head module > component MED18
Marchantia polymorpha, MapMan bin assignment (MapMan store resource 538)

Identifier: 15.3.4.4.1.5
Parent bin: RNA biosynthesis > RNA polymerase II-dependent transcription > transcription co-activation > MEDIATOR complex > head module

Genes assigned to this bin (1):
- mapoly0023s0045
